DNA damage response > nucleotide excision repair (NER) > multi-functional TFIIh complex > core module > subunit XPD
Hordeum vulgare, MapMan bin assignment (PLAZA 5.0)

Identifier: 14.6.3.2.1
Parent bin: DNA damage response > nucleotide excision repair (NER) > multi-functional TFIIh complex > core module

Genes assigned to this bin (1):
- Horvu_MOREX_1H01G124900
